Organism: Ovis aries

Receptors in cell-cell communication lists:
ADIPOR1: listed by ConnectomeDB2025; inferred from the human pair; PMID 12802337
AdpR2: listed by ConnectomeDB2025; inferred from the human pair; PMID 12802337
CDH13: listed by ConnectomeDB2025; inferred from the human pair; PMID 15210937
ENSOARG00020031512: listed by ConnectomeDB2025; inferred from the human pair; PMID 34403808

Ligand: ADIPOQ